CTP biosynthesis via salvage pathway in Tatumella ptyseos ATCC 33301

Class: Pyrimidine metabolism. Proteins placed by automatic annotation (unreviewed entries).

Sub-pathway: CTP from cytidine
Step 1 of 3: uridine/cytidine kinase (EC 2.7.1.48). Genes: udk (GTPT_1794, A0A085JHB5)
  uridine + ATP = UMP + ADP + H(+) [RHEA:16825]
  cytidine + ATP = CMP + ADP + H(+) [RHEA:24674]
